Organism: Mangrovimonas spongiae. Proteins placed by automatic annotation (unreviewed entries).

Sub-pathway: CoA from (R)-pantothenate
Step 1 of 5: pantothenate kinase (EC 2.7.1.33). Genes: coaX (EJA19_03355, A0A3R9MGZ4)
  (R)-pantothenate + ATP = (R)-4'-phosphopantothenate + ADP + H(+) [RHEA:16373]
Step 3 of 5: phosphopantothenoylcysteine decarboxylase (EC 4.1.1.36); phosphopantothenate--cysteine ligase (CTP) (EC 6.3.2.5). Genes: coaBC (EJA19_12395, A0A428JVQ4)
  N-[(R)-4-phosphopantothenoyl]-L-cysteine + H(+) = (R)-4'-phosphopantetheine + CO2 [RHEA:16793]
  (R)-4'-phosphopantothenate + L-cysteine + CTP = N-[(R)-4-phosphopantothenoyl]-L-cysteine + CMP + diphosphate + H(+) [RHEA:19397]
Step 4 of 5: pantetheine-phosphate adenylyltransferase (EC 2.7.7.3). Genes: coaD (EJA19_09800, A0A428JYI9)
  (R)-4'-phosphopantetheine + ATP + H(+) = 3'-dephospho-CoA + diphosphate [RHEA:19801]
Step 5 of 5: dephospho-CoA kinase (EC 2.7.1.24). Genes: coaE (EJA19_12350, A0A3R9PHH8)
  3'-dephospho-CoA + ATP = ADP + CoA + H(+) [RHEA:18245]

Pathway: coenzyme A biosynthesis (cofactor biosynthesis) in Mangrovimonas spongiae.
